Pathway: Folate biosynthesis - Caldithrix abyssi
KEGG pathway caby00790
Organism: Caldithrix abyssi (Prokaryotes > Bacteria > Calditrichota > Caldithrix)
The steps and any description are KEGG's general ones. This genome's genes are matched to them by orthology.
Class: Metabolism > Metabolism of cofactors and vitamins

## PreQ1 biosynthesis, GTP => 7-Aminomethyl-7-deazaguanine (module M00988, complete in this genome)
(1) GTP => Formamidopyrimidine nucleoside triphosphate. GTP + H2O <=> Formamidopyrimidine nucleoside triphosphate (R00428, EC 3.5.4.16). Catalysed by GTP cyclohydrolase IA: folE (Cabys_3983).
(2) Formamidopyrimidine nucleoside triphosphate => 2,5-Diaminopyrimidine nucleoside triphosphate. Formamidopyrimidine nucleoside triphosphate + H2O <=> 2,5-Diaminopyrimidine nucleoside triphosphate + Formate (R05046, EC 3.5.4.16). Catalysed by GTP cyclohydrolase IA: folE.
(3) 2,5-Diaminopyrimidine nucleoside triphosphate <=> 2,5-Diamino-6-(5'-triphosphoryl-3',4'-trihydroxy-2'-oxopentyl)-amino-4-oxopyrimidine (R05048, EC 3.5.4.16). Catalysed by GTP cyclohydrolase IA: folE.
(4) 2,5-Diamino-6-(5'-triphosphoryl-3',4'-trihydroxy-2'-oxopentyl)-amino-4-oxopyrimidine => 7,8-Dihydroneopterin 3'-triphosphate. 7,8-Dihydroneopterin 3'-triphosphate + H2O <=> 2,5-Diamino-6-(5'-triphosphoryl-3',4'-trihydroxy-2'-oxopentyl)-amino-4-oxopyrimidine (R04639, EC 3.5.4.16). Catalysed by GTP cyclohydrolase IA: folE.
(5) 7,8-Dihydroneopterin 3'-triphosphate => 6-Carboxy-5,6,7,8-tetrahydropterin. 7,8-Dihydroneopterin 3'-triphosphate + H2O <=> 6-Carboxy-5,6,7,8-tetrahydropterin + Acetaldehyde + Triphosphate (R09959, EC 4.1.2.50). Catalysed by 6-pyruvoyltetrahydropterin/6-carboxytetrahydropterin synthase: Cabys_1333, Cabys_3981, Cabys_3982.
(6) 6-Carboxy-5,6,7,8-tetrahydropterin => 7-Carboxy-7-carbaguanine. 6-Carboxy-5,6,7,8-tetrahydropterin <=> 7-Carboxy-7-carbaguanine + Ammonia (R10002, EC 4.3.99.3). Catalysed by 7-carboxy-7-deazaguanine synthase: queE (Cabys_1332).
(7) 7-Carboxy-7-carbaguanine => 7-Cyano-7-carbaguanine. 2 ATP + Ammonia + 7-Carboxy-7-carbaguanine <=> 2 AMP + 2 Diphosphate + 7-Cyano-7-carbaguanine (R09978, EC 6.3.4.20). Catalysed by 7-cyano-7-deazaguanine synthase: queC (Cabys_1330).
(8) 7-Cyano-7-carbaguanine => 7-Aminomethyl-7-carbaguanine. 7-Aminomethyl-7-carbaguanine + 2 NADP+ <=> 7-Cyano-7-carbaguanine + 2 NADPH + 2 H+ (R07605, EC 1.7.1.13). Catalysed by 7-cyano-7-deazaguanine reductase: queF (Cabys_1331).

## Tetrahydrofolate biosynthesis, GTP => THF (module M00126, partly present)
(1) GTP => Formamidopyrimidine nucleoside triphosphate. Reaction R00428 (folE), as in step 1 of module M00988.
(2) Formamidopyrimidine nucleoside triphosphate => 2,5-Diaminopyrimidine nucleoside triphosphate. Reaction R05046 (folE), as in step 2 of module M00988.
(3) 2,5-Diaminopyrimidine nucleoside triphosphate => 2,5-Diamino-6-(5'-triphosphoryl-3',4'-trihydroxy-2'-oxopentyl)-amino-4-oxopyrimidine. Reaction R05048 (folE), as in step 3 of module M00988.
(4) 2,5-Diamino-6-(5'-triphosphoryl-3',4'-trihydroxy-2'-oxopentyl)-amino-4-oxopyrimidine => 7,8-Dihydroneopterin 3'-triphosphate. Reaction R04639 (folE), as in step 4 of module M00988.
(5) 7,8-Dihydroneopterin 3'-triphosphate => Dihydroneopterin phosphate. Reaction R04638. No gene is listed for this step.
(6) Dihydroneopterin phosphate => 7,8-Dihydroneopterin. Reaction R04621. No gene is listed for this step.
Alternative to steps 5-6: 7,8-Dihydroneopterin 3'-triphosphate => 7,8-Dihydroneopterin. 7,8-Dihydroneopterin 3'-triphosphate + 3 H2O <=> 7,8-Dihydroneopterin + 3 Orthophosphate (R04620, EC 3.1.3.1). Catalysed by alkaline phosphatase: Cabys_2257.
(7) 7,8-Dihydroneopterin => 6-(Hydroxymethyl)-7,8-dihydropterin. 7,8-Dihydroneopterin <=> Glycolaldehyde + 6-(Hydroxymethyl)-7,8-dihydropterin (R03504, EC 4.1.2.25). Catalysed by 7,8-dihydroneopterin aldolase/epimerase/oxygenase: Cabys_1711.
(8) 6-(Hydroxymethyl)-7,8-dihydropterin => 6-Hydroxymethyl-7,8-dihydropterin diphosphate. ATP + 6-(Hydroxymethyl)-7,8-dihydropterin <=> AMP + 6-Hydroxymethyl-7,8-dihydropterin diphosphate (R03503, EC 2.7.6.3). Catalysed by 2-amino-4-hydroxy-6-hydroxymethyldihydropteridine diphosphokinase: Cabys_1712.
(9) From the product of step 7: 6-(Hydroxymethyl)-7,8-dihydropterin => Dihydropteroate. 6-(Hydroxymethyl)-7,8-dihydropterin + 4-Aminobenzoate <=> Dihydropteroate + H2O (R03066, EC 2.5.1.15). Catalysed by dihydropteroate synthase: Cabys_3736.
(10) From the product of step 8: 6-Hydroxymethyl-7,8-dihydropterin diphosphate => Dihydropteroate. 6-Hydroxymethyl-7,8-dihydropterin diphosphate + 4-Aminobenzoate <=> Diphosphate + Dihydropteroate (R03067, EC 2.5.1.15). Catalysed by dihydropteroate synthase: Cabys_3736.
(11) Dihydropteroate => Dihydrofolate. ATP + Dihydropteroate + L-Glutamate <=> ADP + Orthophosphate + Dihydrofolate (R02237, EC 6.3.2.12, 6.3.2.17). Catalysed by dihydrofolate synthase / folylpolyglutamate synthase: Cabys_686.
(12) Dihydrofolate <=> Tetrahydrofolate. Reaction R00936 or R00939. No gene is listed for this step.

## Further reactions
GTP => 2,5-Diamino-6-(5-phospho-D-ribosylamino)pyrimidin-4(3H)-one. GTP + 4 H2O <=> Formate + 2,5-Diamino-6-(5-phospho-D-ribosylamino)pyrimidin-4(3H)-one + 2 Orthophosphate (R00425, EC 3.5.4.25). Catalysed by 3,4-dihydroxy 2-butanone 4-phosphate synthase / GTP cyclohydrolase II: ribBA (Cabys_3879).
7,8-Dihydroneopterin 3'-triphosphate => 6-Pyruvoyltetrahydropterin. 7,8-Dihydroneopterin 3'-triphosphate <=> 6-Pyruvoyltetrahydropterin + Triphosphate (R04286, EC 4.2.3.12). Catalysed by 6-pyruvoyltetrahydropterin/6-carboxytetrahydropterin synthase: Cabys_1333, Cabys_3981, Cabys_3982.
GTP => (8S)-3',8-Cyclo-7,8-dihydroguanosine 5'-triphosphate. GTP + S-Adenosyl-L-methionine + Reduced acceptor <=> (8S)-3',8-Cyclo-7,8-dihydroguanosine 5'-triphosphate + 5'-Deoxyadenosine + L-Methionine + Acceptor (R09394, EC 4.1.99.22). Catalysed by GTP 3',8-cyclase: moaA (Cabys_2007), Cabys_2040.
(8S)-3',8-Cyclo-7,8-dihydroguanosine 5'-triphosphate => Precursor Z. (8S)-3',8-Cyclo-7,8-dihydroguanosine 5'-triphosphate + H2O <=> Precursor Z + Diphosphate (R11372, EC 4.6.1.17). Catalysed by cyclic pyranopterin monophosphate synthase: Cabys_2009.
Adenylated molybdopterin => Molybdoenzyme molybdenum cofactor. Adenylated molybdopterin + Molybdate <=> Molybdoenzyme molybdenum cofactor + AMP + H2O (R09735, EC 2.10.1.1). Catalysed by molybdopterin molybdotransferase: Cabys_2010.
7,8-Dihydroneopterin => 7,8-Dihydroxanthopterin. 7,8-Dihydroneopterin + Oxygen <=> 7,8-Dihydroxanthopterin + Formate + Glycolaldehyde (R11037, EC 1.13.11.81). Catalysed by 7,8-dihydroneopterin aldolase/epimerase/oxygenase: Cabys_1711.
7,8-Dihydroneopterin <=> 7,8-Dihydromonapterin (R11073, EC 5.1.99.8). Catalysed by 7,8-dihydroneopterin aldolase/epimerase/oxygenase: Cabys_1711.
4-(beta-D-Ribofuranosyl)aniline 5'-phosphate + 6-Hydroxymethyl-7,8-dihydropterin diphosphate => N-[(7,8-Dihydropterin-6-yl)methyl]-4-(beta-D-ribofuranosyl)aniline 5'-phosphate. 6-Hydroxymethyl-7,8-dihydropterin diphosphate + 4-(beta-D-Ribofuranosyl)aniline 5'-phosphate <=> N-[(7,8-Dihydropterin-6-yl)methyl]-4-(beta-D-ribofuranosyl)aniline 5'-phosphate + Diphosphate (R10339, EC 2.5.1.105). Catalysed by 7,8-dihydropterin-6-yl-methyl-4-(beta-D-ribofuranosyl)aminobenzene 5'-phosphate synthase: Cabys_165, Cabys_2278.
Tetrahydrofolate <=> THF-L-glutamate. ATP + Tetrahydrofolate + L-Glutamate <=> ADP + Orthophosphate + THF-L-glutamate (R00942, EC 6.3.2.17). Catalysed by dihydrofolate synthase / folylpolyglutamate synthase: Cabys_686.
4a-Hydroxytetrahydrobiopterin => Dihydrobiopterin. 4a-Hydroxytetrahydrobiopterin <=> Dihydrobiopterin + H2O (R04734, EC 4.2.1.96). Catalysed by 4a-hydroxytetrahydrobiopterin dehydratase: Cabys_587.
7,8-Dihydrobiopterin => Tetrahydrobiopterin. Tetrahydrobiopterin + NADP+ <=> 7,8-Dihydrobiopterin + NADPH + H+ (R11765, EC 1.5.1.33). Catalysed by pteridine reductase: Cabys_722.
Molybdoenzyme molybdenum cofactor => Guanylyl molybdenum cofactor. Molybdoenzyme molybdenum cofactor + GTP <=> Guanylyl molybdenum cofactor + Diphosphate (R11581, EC 2.7.7.77). Catalysed by molybdenum cofactor guanylyltransferase: mobA (Cabys_810).
Chorismate => 4-Amino-4-deoxychorismate. Chorismate + L-Glutamine <=> 4-Amino-4-deoxychorismate + L-Glutamate (R01716, EC 2.6.1.85). Catalysed by para-aminobenzoate synthetase component II: Cabys_2702; para-aminobenzoate synthetase component I: Cabys_2701.
4-Amino-4-deoxychorismate => 4-Aminobenzoate. 4-Amino-4-deoxychorismate <=> 4-Aminobenzoate + Pyruvate (R05553, EC 4.1.3.38). Catalysed by 4-amino-4-deoxychorismate lyase: Cabys_2700.
Biopterin => Tetrahydrobiopterin. Tetrahydrobiopterin + 2 NADP+ <=> Biopterin + 2 NADPH + 2 H+ (R01812, EC 1.5.1.33). Catalysed by pteridine reductase: Cabys_722.
Biopterin => 7,8-Dihydrobiopterin. 7,8-Dihydrobiopterin + NADP+ <=> Biopterin + NADPH + H+ (R12644, EC 1.5.1.33). Catalysed by pteridine reductase: Cabys_722.
THF-polyglutamate <=> THF-polyglutamate. ATP + THF-polyglutamate(n) + L-Glutamate <=> ADP + Orthophosphate + THF-polyglutamate(n+1) (R04241, EC 6.3.2.17). Catalysed by dihydrofolate synthase / folylpolyglutamate synthase: Cabys_686.

## Modules complete in this genome
PreQ1 biosynthesis, GTP => 7-Aminomethyl-7-deazaguanine (M00988)
